Organism: Sandaracinus amylolyticus. Proteins placed by automatic annotation (unreviewed entries).

Sub-pathway: 7,8-dihydrofolate from 2-amino-4-hydroxy-6-hydroxymethyl-7,8-dihydropteridine diphosphate and 4-aminobenzoate
Step 1 of 2: dihydropteroate synthase (EC 2.5.1.15). Genes: DB32_004753 (A0A0F6SFV5)
  (7,8-dihydropterin-6-yl)methyl diphosphate + 4-aminobenzoate = 7,8-dihydropteroate + diphosphate [RHEA:19949]
Step 2 of 2: tetrahydrofolate synthase (EC 6.3.2.17); dihydrofolate synthase (EC 6.3.2.12). Genes: DB32_003327 (A0A0F6YI05)
  (6S)-5,6,7,8-tetrahydrofolyl-(gamma-L-Glu)(n) + L-glutamate + ATP = (6S)-5,6,7,8-tetrahydrofolyl-(gamma-L-Glu)(n+1) + ADP + phosphate + H(+) [RHEA:10580]
  7,8-dihydropteroate + L-glutamate + ATP = 7,8-dihydrofolate + ADP + phosphate + H(+) [RHEA:23584]
  10-formyltetrahydrofolyl-(gamma-L-Glu)(n) + L-glutamate + ATP = 10-formyltetrahydrofolyl-(gamma-L-Glu)(n+1) + ADP + phosphate + H(+) [RHEA:51904]
  (6R)-5,10-methylenetetrahydrofolyl-(gamma-L-Glu)(n) + L-glutamate + ATP = (6R)-5,10-methylenetetrahydrofolyl-(gamma-L-Glu)(n+1) + ADP + phosphate + H(+) [RHEA:51912]

Sub-pathway: 5,6,7,8-tetrahydrofolate from 7,8-dihydrofolate
Step 1 of 1: dihydrofolate reductase (EC 1.5.1.3). Genes: DB32_001078 (A0A0F6SDS0)
  (6S)-5,6,7,8-tetrahydrofolate + NADP(+) = 7,8-dihydrofolate + NADPH + H(+) [RHEA:15009]

Not placed at a step:
Other members. Genes: DB32_000018 (A0A0F6YFU7)

Pathway: tetrahydrofolate biosynthesis (cofactor biosynthesis) in Sandaracinus amylolyticus.
